Target: Shank1
Organism: Rattus norvegicus (translated from human by orthology)
Identifier: Q9WV48
Protein name: SH3 and multiple ankyrin repeat domains protein 1

Regulation collected from pathway and interaction resources:
- Dlgap1 activates Shank1 [CA1, Cui2007, HINT, HPRD, SIGNOR, Wang; PMID 10433268, 12954649, 20573181, 28179641]
- Homer1 (Homer protein homolog 1) activates Shank1 [HPRD, SIGNOR; PMID 10433269, 17243894]
- Rps6ka2 acts on Shank1 [HINT, HPRD, PhosphoPoint; PMID 16217014, 30126976]
- Sstr2 (Somatostatin receptor type 2) acts on Shank1 [HINT, HPRD, Ramilowski2015; PMID 10551867, 11087996]
- A6ISC6 activates Shank1 [SIGNOR; PMID 28179641]
- A6KIB5 activates Shank1 [SIGNOR; PMID 28179641]
- Abca1 acts on Shank1 [HPRD, Ramilowski2015; PMID 16192279]
- Dlgap5 activates Shank1 [SIGNOR; PMID 28179641]
- Fmr1 activates Shank1 [SIGNOR; PMID 32118033]
- Fus activates Shank1 [SIGNOR; PMID 32118033]
- Rps6ka3 acts on Shank1 [HPRD, PhosphoPoint; PMID 16217014]
- Nr1i2 (Nuclear receptor subfamily 1 group I member 2) induces transcription of Shank1 [HTRI, HTRIdb, DoRothEA confidence D; PMID 19129222]
- Phosphorylation at Ser783 by Camk2b [PhosphoSite]; Camk2a [PhosphoSite]
- Binding partners, no direction known: A0A0G2K514 [CA1, Cui2007, Wang; PMID 10433268]; Ace2 [HINT, IntAct; PMID 33436498, 34835087, 888800000366]; Baiap2 [BioGRID, HPRD, LMPID, Lit-BM-17, SPIKE; PMID 15255944, 12504591, 16713569]; Homer2 [CA1, Cui2007, Wang; PMID 10433269]; Shank1 [BioGRID, HINT, HPRD, Lit-BM-17; PMID 12954649, 23897824, 34163731, 34163995]; Sharpin [HINT, HPRD, Lit-BM-17; PMID 11178875, 12753155]